A KEGG organism pathway
Organism: Staphylococcus caprae (Prokaryotes > Bacteria > Bacilli > Staphylococcus)
Genes are placed on KEGG's reference pathway by orthology. The organism may not use every step.

[Reaction sequence 1 (genes listed for only part of it)]
Step 1: GTP => Formamidopyrimidine nucleoside triphosphate. GTP + H2O <=> Formamidopyrimidine nucleoside triphosphate (R00428, EC 3.5.4.16). Catalysed by GTP cyclohydrolase IB: DWB96_11695.
Step 2: Formamidopyrimidine nucleoside triphosphate => 2,5-Diaminopyrimidine nucleoside triphosphate. Formamidopyrimidine nucleoside triphosphate + H2O <=> 2,5-Diaminopyrimidine nucleoside triphosphate + Formate (R05046, EC 3.5.4.16). Catalysed by GTP cyclohydrolase IB: DWB96_11695.
Step 3: 2,5-Diaminopyrimidine nucleoside triphosphate <=> 2,5-Diamino-6-(5'-triphosphoryl-3',4'-trihydroxy-2'-oxopentyl)-amino-4-oxopyrimidine (R05048, EC 3.5.4.16). Catalysed by GTP cyclohydrolase IB: DWB96_11695.
Step 4: 2,5-Diamino-6-(5'-triphosphoryl-3',4'-trihydroxy-2'-oxopentyl)-amino-4-oxopyrimidine => 7,8-Dihydroneopterin 3'-triphosphate. 7,8-Dihydroneopterin 3'-triphosphate + H2O <=> 2,5-Diamino-6-(5'-triphosphoryl-3',4'-trihydroxy-2'-oxopentyl)-amino-4-oxopyrimidine (R04639, EC 3.5.4.16). Catalysed by GTP cyclohydrolase IB: DWB96_11695.
Step 5: 7,8-Dihydroneopterin 3'-triphosphate => Dihydroneopterin phosphate. Reaction R04638. No gene is listed for this step.
Step 6: Dihydroneopterin phosphate => 7,8-Dihydroneopterin. Reaction R04621. No gene is listed for this step.
  Alternative to steps 5-6: 7,8-Dihydroneopterin 3'-triphosphate => 7,8-Dihydroneopterin. 7,8-Dihydroneopterin 3'-triphosphate + 3 H2O <=> 7,8-Dihydroneopterin + 3 Orthophosphate (R04620, EC 3.1.3.1). Catalysed by alkaline phosphatase: DWB96_01470.
Step 7: 7,8-Dihydroneopterin => 6-(Hydroxymethyl)-7,8-dihydropterin. 7,8-Dihydroneopterin <=> Glycolaldehyde + 6-(Hydroxymethyl)-7,8-dihydropterin (R03504, EC 4.1.2.25). Catalysed by 7,8-dihydroneopterin aldolase/epimerase/oxygenase: folB (DWB96_12080).
Step 8: 6-(Hydroxymethyl)-7,8-dihydropterin => 6-Hydroxymethyl-7,8-dihydropterin diphosphate. ATP + 6-(Hydroxymethyl)-7,8-dihydropterin <=> AMP + 6-Hydroxymethyl-7,8-dihydropterin diphosphate (R03503, EC 2.7.6.3). Catalysed by 2-amino-4-hydroxy-6-hydroxymethyldihydropteridine diphosphokinase: folK (DWB96_12075).
Step 9: From the product of step 7: 6-(Hydroxymethyl)-7,8-dihydropterin => Dihydropteroate. 6-(Hydroxymethyl)-7,8-dihydropterin + 4-Aminobenzoate <=> Dihydropteroate + H2O (R03066, EC 2.5.1.15). Catalysed by dihydropteroate synthase: folP (DWB96_12085).
Step 10: From the product of step 8: 6-Hydroxymethyl-7,8-dihydropterin diphosphate => Dihydropteroate. 6-Hydroxymethyl-7,8-dihydropterin diphosphate + 4-Aminobenzoate <=> Diphosphate + Dihydropteroate (R03067, EC 2.5.1.15). Catalysed by dihydropteroate synthase: folP.
Step 11: Dihydropteroate => Dihydrofolate. ATP + Dihydropteroate + L-Glutamate <=> ADP + Orthophosphate + Dihydrofolate (R02237, EC 6.3.2.12, 6.3.2.17). Catalysed by dihydrofolate synthase / folylpolyglutamate synthase: DWB96_06065.
Step 12: Dihydrofolate <=> Tetrahydrofolate. Tetrahydrofolate + NAD+ <=> Dihydrofolate + NADH + H+ (R00936, EC 1.5.1.3). Catalysed by dihydrofolate reductase: DWB96_07115. Alternatively: Tetrahydrofolate + NADP+ <=> Dihydrofolate + NADPH + H+ (R00939, EC 1.5.1.3). Catalysed by dihydrofolate reductase: DWB96_07115.

[Reaction sequence 2]
Step 1: GTP => Formamidopyrimidine nucleoside triphosphate. Reaction R00428 (DWB96_11695), as in step 1 of reaction sequence 1.
Step 2: Formamidopyrimidine nucleoside triphosphate => 2,5-Diaminopyrimidine nucleoside triphosphate. Reaction R05046 (DWB96_11695), as in step 2 of reaction sequence 1.
Step 3: 2,5-Diaminopyrimidine nucleoside triphosphate => 2,5-Diamino-6-(5'-triphosphoryl-3',4'-trihydroxy-2'-oxopentyl)-amino-4-oxopyrimidine. Reaction R05048 (DWB96_11695), as in step 3 of reaction sequence 1.
Step 4: 2,5-Diamino-6-(5'-triphosphoryl-3',4'-trihydroxy-2'-oxopentyl)-amino-4-oxopyrimidine => 7,8-Dihydroneopterin 3'-triphosphate. Reaction R04639 (DWB96_11695), as in step 4 of reaction sequence 1.
Step 5: 7,8-Dihydroneopterin 3'-triphosphate => 6-Carboxy-5,6,7,8-tetrahydropterin. 7,8-Dihydroneopterin 3'-triphosphate + H2O <=> 6-Carboxy-5,6,7,8-tetrahydropterin + Acetaldehyde + Triphosphate (R09959, EC 4.1.2.50). Catalysed by 6-pyruvoyltetrahydropterin/6-carboxytetrahydropterin synthase: queD (DWB96_10680).
Step 6: 6-Carboxy-5,6,7,8-tetrahydropterin => 7-Carboxy-7-carbaguanine. 6-Carboxy-5,6,7,8-tetrahydropterin <=> 7-Carboxy-7-carbaguanine + Ammonia (R10002, EC 4.3.99.3). Catalysed by 7-carboxy-7-deazaguanine synthase: queE (DWB96_10685).
Step 7: 7-Carboxy-7-carbaguanine => 7-Cyano-7-carbaguanine. 2 ATP + Ammonia + 7-Carboxy-7-carbaguanine <=> 2 AMP + 2 Diphosphate + 7-Cyano-7-carbaguanine (R09978, EC 6.3.4.20). Catalysed by 7-cyano-7-deazaguanine synthase: queC (DWB96_10675).
Step 8: 7-Cyano-7-carbaguanine => 7-Aminomethyl-7-carbaguanine. 7-Aminomethyl-7-carbaguanine + 2 NADP+ <=> 7-Cyano-7-carbaguanine + 2 NADPH + 2 H+ (R07605, EC 1.7.1.13). Catalysed by 7-cyano-7-deazaguanine reductase: DWB96_10590.

[Reaction sequence 3]
Step 1: GTP => (8S)-3',8-Cyclo-7,8-dihydroguanosine 5'-triphosphate. GTP + S-Adenosyl-L-methionine + Reduced acceptor <=> (8S)-3',8-Cyclo-7,8-dihydroguanosine 5'-triphosphate + 5'-Deoxyadenosine + L-Methionine + Acceptor (R09394, EC 4.1.99.22). Catalysed by GTP 3',8-cyclase: moaA (DWB96_03410).
Step 2: (8S)-3',8-Cyclo-7,8-dihydroguanosine 5'-triphosphate => Precursor Z. (8S)-3',8-Cyclo-7,8-dihydroguanosine 5'-triphosphate + H2O <=> Precursor Z + Diphosphate (R11372, EC 4.6.1.17). Catalysed by cyclic pyranopterin monophosphate synthase: moaC (DWB96_03380).
Step 3: Precursor Z => Molybdopterin. Precursor Z + 2 Thiocarboxy-[sulfur-carrier protein] <=> Molybdopterin + 2 Sulfur-carrier protein (R09395, EC 2.8.1.12). Catalysed by molybdopterin synthase catalytic subunit: DWB96_03395.
Step 4: Molybdopterin => Adenylated molybdopterin. ATP + Molybdopterin <=> Diphosphate + Adenylated molybdopterin (R09726, EC 2.7.7.75). Catalysed by molybdopterin adenylyltransferase: DWB96_03375.
Step 5: Adenylated molybdopterin => Molybdoenzyme molybdenum cofactor. Adenylated molybdopterin + Molybdate <=> Molybdoenzyme molybdenum cofactor + AMP + H2O (R09735, EC 2.10.1.1). Catalysed by molybdopterin molybdotransferase: DWB96_03385.

[Further reactions]
  GTP => 2,5-Diamino-6-(5-phospho-D-ribosylamino)pyrimidin-4(3H)-one. GTP + 4 H2O <=> Formate + 2,5-Diamino-6-(5-phospho-D-ribosylamino)pyrimidin-4(3H)-one + 2 Orthophosphate (R00425, EC 3.5.4.25). Catalysed by 3,4-dihydroxy 2-butanone 4-phosphate synthase / GTP cyclohydrolase II: ribB (DWB96_05560).
  7,8-Dihydroneopterin 3'-triphosphate => 6-Pyruvoyltetrahydropterin. 7,8-Dihydroneopterin 3'-triphosphate <=> 6-Pyruvoyltetrahydropterin + Triphosphate (R04286, EC 4.2.3.12). Catalysed by 6-pyruvoyltetrahydropterin/6-carboxytetrahydropterin synthase: queD.
  7,8-Dihydroneopterin => 7,8-Dihydroxanthopterin. 7,8-Dihydroneopterin + Oxygen <=> 7,8-Dihydroxanthopterin + Formate + Glycolaldehyde (R11037, EC 1.13.11.81). Catalysed by 7,8-dihydroneopterin aldolase/epimerase/oxygenase: folB.
  7,8-Dihydroneopterin <=> 7,8-Dihydromonapterin (R11073, EC 5.1.99.8). Catalysed by 7,8-dihydroneopterin aldolase/epimerase/oxygenase: folB.
  Dihydrofolate <=> Folate. Dihydrofolate + NAD+ <=> Folate + NADH + H+ (R02235, EC 1.5.1.3). Catalysed by dihydrofolate reductase: DWB96_07115.
  Folate => Tetrahydrofolate. Tetrahydrofolate + 2 NAD+ <=> Folate + 2 NADH + 2 H+ (R00937, EC 1.5.1.3). Catalysed by dihydrofolate reductase: DWB96_07115.
  Tetrahydrofolate <=> THF-L-glutamate. ATP + Tetrahydrofolate + L-Glutamate <=> ADP + Orthophosphate + THF-L-glutamate (R00942, EC 6.3.2.17). Catalysed by dihydrofolate synthase / folylpolyglutamate synthase: DWB96_06065.
  Folate => Tetrahydrofolate. Tetrahydrofolate + 2 NADP+ <=> Folate + 2 NADPH + 2 H+ (R00940, EC 1.5.1.3). Catalysed by dihydrofolate reductase: DWB96_07115.
  Dihydrofolate <=> Folate. Dihydrofolate + NADP+ <=> Folate + NADPH + H+ (R02236, EC 1.5.1.3). Catalysed by dihydrofolate reductase: DWB96_07115.
  7,8-Dihydrobiopterin => Tetrahydrobiopterin. Tetrahydrobiopterin + NADP+ <=> 7,8-Dihydrobiopterin + NADPH + H+ (R11765, EC 1.5.1.3). Catalysed by dihydrofolate reductase: DWB96_07115.
  Molybdoenzyme molybdenum cofactor => Guanylyl molybdenum cofactor. Molybdoenzyme molybdenum cofactor + GTP <=> Guanylyl molybdenum cofactor + Diphosphate (R11581, EC 2.7.7.77). Catalysed by molybdenum cofactor guanylyltransferase: DWB96_03405.
  Chorismate => 4-Amino-4-deoxychorismate. Chorismate + L-Glutamine <=> 4-Amino-4-deoxychorismate + L-Glutamate (R01716, EC 2.6.1.85). Catalysed by para-aminobenzoate synthetase component II: DWB96_10670; para-aminobenzoate synthetase component I: pabB (DWB96_10665).
  4-Amino-4-deoxychorismate => 4-Aminobenzoate. 4-Amino-4-deoxychorismate <=> 4-Aminobenzoate + Pyruvate (R05553, EC 4.1.3.38). Catalysed by 4-amino-4-deoxychorismate lyase: DWB96_10660.
  THF-polyglutamate <=> THF-polyglutamate. ATP + THF-polyglutamate(n) + L-Glutamate <=> ADP + Orthophosphate + THF-polyglutamate(n+1) (R04241, EC 6.3.2.17). Catalysed by dihydrofolate synthase / folylpolyglutamate synthase: DWB96_06065.

This pathway is Folate biosynthesis - Staphylococcus caprae.
KEGG pathway scar00790
Class: Metabolism > Metabolism of cofactors and vitamins

[Modules complete in this genome]
  Tetrahydrofolate biosynthesis, GTP => THF (M00126)
  Molybdenum cofactor biosynthesis, GTP => molybdenum cofactor (M00880)
  PreQ1 biosynthesis, GTP => 7-Aminomethyl-7-deazaguanine (M00988)
